Cell Envelope Biosynthesis in Afipia clevelandensis ATCC 49720
Subsystem of EMBL GEMs Afipia clevelandensis ATCC 49720, a genome-scale metabolic model of Afipia clevelandensis ATCC 49720. It holds 103 reactions and 51 genes.
The model file names no subsystems; reactions are grouped by the subsystem or pathway that their identifiers have in BiGG, VMH, KEGG or MetaCyc, so a group may be only a fragment of its pathway.

1. 3-oxoacyl-[acyl-carrier-protein] reductase (n-C4:0), EC 1.1.1.100
   Acetoacetyl-ACP + H+ + NADPH <=> (3R)-3-Hydroxyacyl-[acyl-carrier protein] + NADP+  (cytosol)
   Genes: WP_002710889.1 or WP_002711316.1 or WP_002711338.1 or WP_002711485.1 or WP_002713781.1 or WP_040301053.1

2. 3-hydroxyacyl-[acyl-carrier-protein] dehydratase (n-C4:0), EC 4.2.1.58
   (3R)-3-Hydroxyacyl-[acyl-carrier protein] => But-2-enoyl-[acyl-carrier protein] + H2O  (cytosol)
   Genes: WP_002711293.1 or WP_002714077.1

3. Enoyl-[acyl-carrier-protein] reductase (NADH) (n-C4:0), EC 2.3.1.-
   But-2-enoyl-[acyl-carrier protein] + H+ + NADH => Butyryl-ACP (n-C4:0ACP) + NAD+  (cytosol)
   Genes: WP_002711019.1

4. 3-oxoacyl-[acyl-carrier-protein] synthase (n-C6:0), EC 2.3.1.86
   Butyryl-ACP (n-C4:0ACP) + H+ + Malonyl-[acyl-carrier protein] => 3-Oxohexanoyl-[acyl-carrier protein] + Acyl carrier protein + CO2  (cytosol)
   Genes: WP_002711487.1 or WP_002712092.1 or WP_002714078.1

5. 3-oxoacyl-[acyl-carrier-protein] reductase (n-C6:0), EC 2.3.1.86
   3-Oxohexanoyl-[acyl-carrier protein] + H+ + NADPH <=> (R)-3-Hydroxyhexanoyl-[acyl-carrier protein] + NADP+  (cytosol)
   Genes: WP_002710889.1 or WP_002711316.1 or WP_002711338.1 or WP_002711485.1 or WP_002713781.1 or WP_040301053.1

6. 3-hydroxyacyl-[acyl-carrier-protein] dehydratase (n-C6:0), EC 4.2.1.59
   (R)-3-Hydroxyhexanoyl-[acyl-carrier protein] => H2O + Trans-Hex-2-enoyl-[acyl-carrier protein]  (cytosol)
   Genes: WP_002711293.1 or WP_002714077.1

7. Enoyl-[acyl-carrier-protein] reductase (NADH) (n-C6:0), EC 2.3.1.-
   H+ + NADH + Trans-Hex-2-enoyl-[acyl-carrier protein] => Hexanoyl-ACP (n-C6:0ACP) + NAD+  (cytosol)
   Genes: WP_002711019.1

8. 3-oxoacyl-[acyl-carrier-protein] synthase (n-C8:0), EC 2.3.1.86
   H+ + Hexanoyl-ACP (n-C6:0ACP) + Malonyl-[acyl-carrier protein] => 3-Oxooctanoyl-[acyl-carrier protein] + Acyl carrier protein + CO2  (cytosol)
   Genes: WP_002711487.1 or WP_002712092.1 or WP_002714078.1

9. 3-oxoacyl-[acyl-carrier-protein] reductase (n-C8:0), EC 2.3.1.86
   3-Oxooctanoyl-[acyl-carrier protein] + H+ + NADPH <=> (R)-3-Hydroxyoctanoyl-[acyl-carrier protein] + NADP+  (cytosol)
   Genes: WP_002710889.1 or WP_002711316.1 or WP_002711338.1 or WP_002711485.1 or WP_002713781.1 or WP_040301053.1

10. 3-hydroxyacyl-[acyl-carrier-protein] dehydratase (n-C8:0), EC 4.2.1.59
   (R)-3-Hydroxyoctanoyl-[acyl-carrier protein] => H2O + Trans-Oct-2-enoyl-[acyl-carrier protein]  (cytosol)
   Genes: WP_002711293.1 or WP_002714077.1

11. Enoyl-[acyl-carrier-protein] reductase (NADH) (n-C8:0), EC 2.3.1.-
   H+ + NADH + Trans-Oct-2-enoyl-[acyl-carrier protein] => NAD+ + Octanoyl-ACP (n-C8:0ACP)  (cytosol)
   Genes: WP_002711019.1

12. 3-oxoacyl-[acyl-carrier-protein] synthase (n-C10:0), EC 2.3.1.86
   H+ + Malonyl-[acyl-carrier protein] + Octanoyl-ACP (n-C8:0ACP) => 3-Oxodecanoyl-[acyl-carrier protein] + Acyl carrier protein + CO2  (cytosol)
   Genes: WP_002711487.1 or WP_002712092.1 or WP_002714078.1

13. 3-oxoacyl-[acyl-carrier-protein] reductase (n-C10:0), EC 2.3.1.86
   3-Oxodecanoyl-[acyl-carrier protein] + H+ + NADPH <=> (R)-3-Hydroxydecanoyl-[acyl-carrier protein] + NADP+  (cytosol)
   Genes: WP_002710889.1 or WP_002711316.1 or WP_002711338.1 or WP_002711485.1 or WP_002713781.1 or WP_040301053.1

14. 3-hydroxyacyl-[acyl-carrier-protein] dehydratase (n-C10:0), EC 4.2.1.59
   (R)-3-Hydroxydecanoyl-[acyl-carrier protein] => H2O + Trans-Dec-2-enoyl-[acyl-carrier protein]  (cytosol)
   Genes: WP_002711293.1 or WP_002714077.1

15. Enoyl-[acyl-carrier-protein] reductase (NADH) (n-C10:0), EC 2.3.1.-
   H+ + NADH + Trans-Dec-2-enoyl-[acyl-carrier protein] => Decanoyl-ACP (n-C10:0ACP) + NAD+  (cytosol)
   Genes: WP_002711019.1

16. 3-oxoacyl-[acyl-carrier-protein] synthase (n-C12:0), EC 2.3.1.86
   Decanoyl-ACP (n-C10:0ACP) + H+ + Malonyl-[acyl-carrier protein] => 3-Oxododecanoyl-[acyl-carrier protein] + Acyl carrier protein + CO2  (cytosol)
   Genes: WP_002711487.1 or WP_002712092.1 or WP_002714078.1

17. 3-oxoacyl-[acyl-carrier-protein] reductase (n-C12:0), EC 2.3.1.86
   3-Oxododecanoyl-[acyl-carrier protein] + H+ + NADPH <=> (R)-3-Hydroxydodecanoyl-[acyl-carrier protein] + NADP+  (cytosol)
   Genes: WP_002710889.1 or WP_002711316.1 or WP_002711338.1 or WP_002711485.1 or WP_002713781.1 or WP_040301053.1

18. 3-hydroxyacyl-[acyl-carrier-protein] dehydratase (n-C12:0), EC 4.2.1.59
   (R)-3-Hydroxydodecanoyl-[acyl-carrier protein] => H2O + Trans-Dodec-2-enoyl-[acyl-carrier protein]  (cytosol)
   Genes: WP_002711293.1 or WP_002714077.1

19. Enoyl-[acyl-carrier-protein] reductase (NADH) (n-C12:0), EC 2.3.1.-
   H+ + NADH + Trans-Dodec-2-enoyl-[acyl-carrier protein] => Dodecanoyl-ACP (n-C12:0ACP) + NAD+  (cytosol)
   Genes: WP_002711019.1

20. 3-oxoacyl-[acyl-carrier-protein] synthase (n-C14:0), EC 2.3.1.86
   Dodecanoyl-ACP (n-C12:0ACP) + H+ + Malonyl-[acyl-carrier protein] => 3-Oxotetradecanoyl-[acyl-carrier protein] + Acyl carrier protein + CO2  (cytosol)
   Genes: WP_002711487.1 or WP_002712092.1 or WP_002714078.1

21. 3-oxoacyl-[acyl-carrier-protein] reductase (n-C14:0), EC 2.3.1.86
   3-Oxotetradecanoyl-[acyl-carrier protein] + H+ + NADPH <=> (R)-3-Hydroxytetradecanoyl-[acyl-carrier protein] + NADP+  (cytosol)
   Genes: WP_002710889.1 or WP_002711316.1 or WP_002711338.1 or WP_002711485.1 or WP_002713781.1 or WP_040301053.1

22. 3-hydroxyacyl-[acyl-carrier-protein] dehydratase (n-C14:0), EC 4.2.1.59
   (R)-3-Hydroxytetradecanoyl-[acyl-carrier protein] => H2O + Trans-Tetradec-2-enoyl-[acyl-carrier protein]  (cytosol)
   Genes: WP_002711293.1 or WP_002714077.1

23. Enoyl-[acyl-carrier-protein] reductase (NADH) (n-C14:0), EC 2.3.1.-
   H+ + NADH + Trans-Tetradec-2-enoyl-[acyl-carrier protein] => Myristoyl-ACP (n-C14:0ACP) + NAD+  (cytosol)
   Genes: WP_002711019.1

24. 3-oxoacyl-[acyl-carrier-protein] synthase (n-C16:0), EC 2.3.1.86
   H+ + Malonyl-[acyl-carrier protein] + Myristoyl-ACP (n-C14:0ACP) => 3-Oxohexadecanoyl-[acyl-carrier protein] + Acyl carrier protein + CO2  (cytosol)
   Genes: WP_002711487.1 or WP_002712092.1 or WP_002714078.1

25. 3-oxoacyl-[acyl-carrier-protein] reductase (n-C16:0), EC 2.3.1.86
   3-Oxohexadecanoyl-[acyl-carrier protein] + H+ + NADPH <=> R-3-hydroxypalmitoyl-[acyl-carrier protein] + NADP+  (cytosol)
   Genes: WP_002710889.1 or WP_002711316.1 or WP_002711338.1 or WP_002711485.1 or WP_002713781.1 or WP_040301053.1

26. 3-hydroxyacyl-[acyl-carrier-protein] dehydratase (n-C16:0), EC 4.2.1.59
   R-3-hydroxypalmitoyl-[acyl-carrier protein] => H2O + Trans-Hexadec-2-enoyl-[acyl-carrier protein]  (cytosol)
   Genes: WP_002711293.1 or WP_002714077.1

27. Enoyl-[acyl-carrier-protein] reductase (NADH) (n-C16:0), EC 1.3.1.9
   H+ + NADH + Trans-Hexadec-2-enoyl-[acyl-carrier protein] => NAD+ + Palmitoyl-ACP (n-C16:0ACP)  (cytosol)
   Genes: WP_002711019.1

28. 3-oxoacyl-[acyl-carrier-protein] synthase (n-C18:0), EC 2.3.1.41
   H+ + Malonyl-[acyl-carrier protein] + Palmitoyl-ACP (n-C16:0ACP) => 3-Oxooctadecanoyl-[acyl-carrier protein] + Acyl carrier protein + CO2  (cytosol)
   Genes: WP_002711487.1 or WP_002712092.1 or WP_002714078.1

29. 3-oxoacyl-[acyl-carrier-protein] reductase (n-C18:0), EC 1.1.1.100
   3-Oxooctadecanoyl-[acyl-carrier protein] + H+ + NADPH <=> (R)-3-Hydroxyoctadecanoyl-[acyl-carrier protein] + NADP+  (cytosol)
   Genes: WP_002710889.1 or WP_002711316.1 or WP_002711338.1 or WP_002711485.1 or WP_002713781.1 or WP_040301053.1

30. 3-hydroxyacyl-[acyl-carrier-protein] dehydratase (n-C18:0), EC 4.2.1.61
   (R)-3-Hydroxyoctadecanoyl-[acyl-carrier protein] => H2O + Trans-octadec-2-enoyl-[acyl-carrier protein]  (cytosol)
   Genes: WP_002711293.1 or WP_002714077.1

31. Enoyl-[acyl-carrier-protein] reductase (NADH) (n-C18:0), EC 1.3.1.9
   H+ + NADH + Trans-octadec-2-enoyl-[acyl-carrier protein] => NAD+ + Octadecanoyl-ACP (n-C18:0ACP)  (cytosol)
   Genes: WP_002711019.1

32. Acyl-[acyl-carrier-protein] synthetase  (n-C16:0), EC 6.2.1.20
   Acyl carrier protein + ATP + Hexadecanoate (n-C16:0) => AMP + Palmitoyl-ACP (n-C16:0ACP) + Diphosphate  (cytosol)

33. Acyl-[acyl-carrier-protein] synthetase  (n-C16:1)
   Acyl carrier protein + ATP + Hexadecenoate (n-C16:1) => AMP + Cis-hexadec-9-enoyl-[acyl-carrier protein] (n-C16:1) + Diphosphate  (cytosol)

34. 3-oxoacyl-[acyl-carrier-protein] synthase (n-C18:1), EC 2.3.1.179
   H+ + Cis-hexadec-9-enoyl-[acyl-carrier protein] (n-C16:1) + Malonyl-[acyl-carrier protein] => 3-oxo-cis-vacc-11-enoyl-[acyl-carrier protein] + Acyl carrier protein + CO2  (cytosol)
   Genes: WP_002711487.1 or WP_002712092.1 or WP_002714078.1

35. 3-oxoacyl-[acyl-carrier-protein] reductase (n-C18:1), EC 1.1.1.100
   3-oxo-cis-vacc-11-enoyl-[acyl-carrier protein] + H+ + NADPH => (R)-3-hydroxy-cis-vacc-11-enoyl-[acyl-carrier protein] + NADP+  (cytosol)
   Genes: WP_002710889.1 or WP_002711316.1 or WP_002711338.1 or WP_002711485.1 or WP_002713781.1 or WP_040301053.1

36. 3-hydroxyacyl-[acyl-carrier-protein] dehydratase (n-C18:1), EC 4.2.1.61
   (R)-3-hydroxy-cis-vacc-11-enoyl-[acyl-carrier protein] => H2O + Trans-3-cis-11-vacceoyl-[acyl-carrier protein]  (cytosol)
   Genes: WP_002711293.1 or WP_002714077.1

37. Enoyl-[acyl-carrier-protein] reductase (NADH) (n-C18:1), EC 1.3.1.9
   H+ + NADH + Trans-3-cis-11-vacceoyl-[acyl-carrier protein] => NAD+ + Cis-octadec-11-enoyl-[acyl-carrier protein] (n-C18:1)  (cytosol)
   Genes: WP_002711019.1

38. Acyl-[acyl-carrier-protein] synthetase  (n-C18:1)
   Acyl carrier protein + ATP + Octadecenoate (n-C18:1) => AMP + Cis-octadec-11-enoyl-[acyl-carrier protein] (n-C18:1) + Diphosphate  (cytosol)

39. Acyl-[acyl-carrier-protein] synthetase  (n-C18:0), EC 6.2.1.20
   Acyl carrier protein + ATP + Octadecanoate (n-C18:0) => AMP + Octadecanoyl-ACP (n-C18:0ACP) + Diphosphate  (cytosol)

40. Acyl-[acyl-carrier-protein] synthetase  (n-C10:0), EC 6.2.1.20
   Acyl carrier protein + ATP + Decanoate (n-C10:0) => AMP + Decanoyl-ACP (n-C10:0ACP) + Diphosphate  (cytosol)

41. Acyl-[acyl-carrier-protein] synthetase  (n-C8:0), EC 6.2.1.
   Acyl carrier protein + ATP + Octanoate (n-C8:0) => AMP + Octanoyl-ACP (n-C8:0ACP) + Diphosphate  (cytosol)

42. Trans-2-decenoyl-ACP isomerase
   Trans-Dec-2-enoyl-[acyl-carrier protein] <=> Cis-dec-3-enoyl-[acyl-carrier protein] (n-C10:1)  (cytosol)
   Genes: WP_002711293.1 or WP_002714077.1

43. 3-oxoacyl-[acyl-carrier-protein] synthase (n-C12:1), EC 2.3.1.41
   Cis-dec-3-enoyl-[acyl-carrier protein] (n-C10:1) + H+ + Malonyl-[acyl-carrier protein] => 3-oxo-cis-dodec-5-enoyl-[acyl-carrier protein] + Acyl carrier protein + CO2  (cytosol)
   Genes: WP_002711487.1 or WP_002712092.1 or WP_002714078.1

44. 3-oxoacyl-[acyl-carrier-protein] reductase (n-C12:1), EC 1.1.1.100
   3-oxo-cis-dodec-5-enoyl-[acyl-carrier protein] + H+ + NADPH => (R)-3-hydroxy-cis-dodec-5-enoyl-[acyl-carrier protein] + NADP+  (cytosol)
   Genes: WP_002710889.1 or WP_002711316.1 or WP_002711338.1 or WP_002711485.1 or WP_002713781.1 or WP_040301053.1

45. 3-hydroxyacyl-[acyl-carrier-protein] dehydratase (n-C12:1), EC 4.2.1.61
   (R)-3-hydroxy-cis-dodec-5-enoyl-[acyl-carrier protein] => H2O + Trans-3-cis-5-dodecenoyl-[acyl-carrier protein]  (cytosol)
   Genes: WP_002711293.1 or WP_002714077.1

46. Enoyl-[acyl-carrier-protein] reductase (NADH) (n-C12:1), EC 1.3.1.9
   H+ + NADH + Trans-3-cis-5-dodecenoyl-[acyl-carrier protein] => Cis-dodec-5-enoyl-[acyl-carrier protein] (n-C12:1) + NAD+  (cytosol)
   Genes: WP_002711019.1

47. 3-oxoacyl-[acyl-carrier-protein] synthase (n-C14:1), EC 2.3.1.41
   Cis-dodec-5-enoyl-[acyl-carrier protein] (n-C12:1) + H+ + Malonyl-[acyl-carrier protein] => 3-oxo-cis-myristol-7-eoyl-[acyl-carrier protein] + Acyl carrier protein + CO2  (cytosol)
   Genes: WP_002711487.1 or WP_002712092.1 or WP_002714078.1

48. 3-oxoacyl-[acyl-carrier-protein] reductase (n-C14:1), EC 1.1.1.100
   3-oxo-cis-myristol-7-eoyl-[acyl-carrier protein] + H+ + NADPH => (R)-3-hydroxy-cis-myristol-7-eoyl-[acyl-carrier protein] + NADP+  (cytosol)
   Genes: WP_002710889.1 or WP_002711316.1 or WP_002711338.1 or WP_002711485.1 or WP_002713781.1 or WP_040301053.1

49. 3-hydroxyacyl-[acyl-carrier-protein] dehydratase (n-C14:1), EC 4.2.1.61
   (R)-3-hydroxy-cis-myristol-7-eoyl-[acyl-carrier protein] => H2O + Trans-3-cis-7-myristoleoyl-[acyl-carrier protein]  (cytosol)
   Genes: WP_002711293.1 or WP_002714077.1

50. Enoyl-[acyl-carrier-protein] reductase (NADH) (n-C14:1), EC 1.3.1.9
   H+ + NADH + Trans-3-cis-7-myristoleoyl-[acyl-carrier protein] => NAD+ + Cis-tetradec-7-enoyl-[acyl-carrier protein] (n-C14:1)  (cytosol)
   Genes: WP_002711019.1

51. 3-oxoacyl-[acyl-carrier-protein] synthase (n-C16:1), EC 2.3.1.41
   H+ + Malonyl-[acyl-carrier protein] + Cis-tetradec-7-enoyl-[acyl-carrier protein] (n-C14:1) => 3-oxo-cis-palm-9-eoyl-[acyl-carrier protein] + Acyl carrier protein + CO2  (cytosol)
   Genes: WP_002711487.1 or WP_002712092.1 or WP_002714078.1

52. 3-oxoacyl-[acyl-carrier-protein] reductase (n-C16:1), EC 1.1.1.100
   3-oxo-cis-palm-9-eoyl-[acyl-carrier protein] + H+ + NADPH => (R)-3-hydroxy-cis-palm-9-eoyl-[acyl-carrier protein] + NADP+  (cytosol)
   Genes: WP_002710889.1 or WP_002711316.1 or WP_002711338.1 or WP_002711485.1 or WP_002713781.1 or WP_040301053.1

53. 3-hydroxyacyl-[acyl-carrier-protein] dehydratase (n-C16:1), EC 4.2.1.61
   (R)-3-hydroxy-cis-palm-9-eoyl-[acyl-carrier protein] => H2O + Trans-3-cis-9-palmitoleoyl-[acyl-carrier protein]  (cytosol)
   Genes: WP_002711293.1 or WP_002714077.1

54. Enoyl-[acyl-carrier-protein] reductase (NADH) (n-C16:1), EC 1.3.1.9
   H+ + NADH + Trans-3-cis-9-palmitoleoyl-[acyl-carrier protein] => Cis-hexadec-9-enoyl-[acyl-carrier protein] (n-C16:1) + NAD+  (cytosol)
   Genes: WP_002711019.1

55. D-alanine-D-alanine ligase (reversible), EC 6.3.2.4
   2 D-Alanine + ATP <=> ADP + D-Alanyl-D-alanine + H+ + Phosphate  (cytosol)
   Genes: WP_002712901.1

56. UDP-N-acetylmuramoyl-L-alanyl-D-glutamyl-meso-2,6-diaminopimeloyl-D-alanyl-D-alanine synthetase, EC 6.3.2.10
   D-Alanyl-D-alanine + ATP + UDP-N-acetylmuramoyl-L-alanyl-D-gamma-glutamyl-meso-2,6-diaminopimelate => ADP + H+ + Phosphate + UDP-N-acetylmuramoyl-L-alanyl-D-glutamyl-meso-2,6-diaminopimeloyl-D-alanyl-D-alanine  (cytosol)
   Genes: WP_002712912.1

57. Phospho-N-acetylmuramoyl-pentapeptide-transferase (meso-2,6-diaminopimelate), EC 2.7.8.13
   Undecaprenyl phosphate + UDP-N-acetylmuramoyl-L-alanyl-D-glutamyl-meso-2,6-diaminopimeloyl-D-alanyl-D-alanine => Undecaprenyl-diphospho-N-acetylmuramoyl-L-alanyl-D-glutamyl-meso-2,6-diaminopimeloyl-D-alanyl-D-alanine + UMP  (cytosol)
   Genes: WP_002712911.1

58. UDP-N-acetylglucosamine-N-acetylmuramyl-(pentapeptide)pyrophosphoryl-undecaprenol N-acetylglucosamine transferase, EC 2.4.1.227
   UDP-N-acetyl-D-glucosamine + Undecaprenyl-diphospho-N-acetylmuramoyl-L-alanyl-D-glutamyl-meso-2,6-diaminopimeloyl-D-alanyl-D-alanine => H+ + Undecaprenyl-diphospho-N-acetylmuramoyl-(N-acetylglucosamine)-L-ala-D-glu-meso-2,6-diaminopimeloyl-D-ala-D-ala + UDP  (cytosol)
   Genes: WP_081602396.1

59. Ethanolamine ammonia-lyase, EC 4.3.1.7
   Ethanolamine => Acetaldehyde + Ammonium  (cytosol)
   Genes: WP_002711483.1 and WP_002711484.1

60. Fatty-acid-CoA ligase (decanoate transport via vectoral Co-A coupling)
   ATP [cytosol] + CoA [cytosol] + Decanoate (n-C10:0) [periplasm] + H+ [periplasm] => AMP [cytosol] + Decanoyl-CoA (n-C10:0CoA) [cytosol] + H+ [cytosol] + Diphosphate [cytosol]
   Genes: WP_002711239.1 or WP_002713044.1 or WP_002713122.1 or WP_002713305.1 or WP_002713308.1 or WP_002714770.1 or WP_040301582.1

61. Fatty-acid-CoA thioesterase (decanoate), EC 3.1.2.2
   Decanoyl-CoA (n-C10:0CoA) + H2O => CoA + Decanoate (n-C10:0) + H+  (cytosol)
   Genes: WP_002713931.1

62. Fatty-acid-CoA ligase (dodecanoate transport via vectoral Co-A coupling)
   ATP [cytosol] + CoA [cytosol] + Dodecanoate (n-C12:0) [periplasm] + H+ [periplasm] => AMP [cytosol] + Dodecanoyl-CoA (n-C12:0CoA) [cytosol] + H+ [cytosol] + Diphosphate [cytosol]
   Genes: WP_002711239.1 or WP_002713044.1 or WP_002713122.1 or WP_002713305.1 or WP_002713308.1 or WP_002714770.1 or WP_040301582.1

63. Fatty-acid-CoA thioesterase (dodecanoate), EC 3.1.2.2
   Dodecanoyl-CoA (n-C12:0CoA) + H2O => CoA + Dodecanoate (n-C12:0) + H+  (cytosol)
   Genes: WP_002713931.1

64. Fatty-acid-CoA ligase (tetradecanoate transport via vectoral Co-A coupling)
   ATP [cytosol] + CoA [cytosol] + H+ [periplasm] + Tetradecanoate (n-C14:0) [periplasm] => AMP [cytosol] + H+ [cytosol] + Diphosphate [cytosol] + Tetradecanoyl-CoA (n-C14:0CoA) [cytosol]
   Genes: WP_002711239.1 or WP_002713044.1 or WP_002713122.1 or WP_002713305.1 or WP_002713308.1 or WP_002714770.1 or WP_040301582.1

65. Fatty-acid-CoA thioesterase (tetradecanoate), EC 3.1.2.2
   H2O + Tetradecanoyl-CoA (n-C14:0CoA) => CoA + H+ + Tetradecanoate (n-C14:0)  (cytosol)
   Genes: WP_002713931.1 or WP_002714944.1

66. Fatty-acid-CoA ligase (tetradecenoate transport via vectoral Co-A coupling)
   ATP [cytosol] + CoA [cytosol] + H+ [periplasm] + Tetradecenoate (n-C14:1) [periplasm] => AMP [cytosol] + H+ [cytosol] + Diphosphate [cytosol] + Tetradecenoyl-CoA (n-C14:1CoA) [cytosol]
   Genes: WP_002713044.1 or WP_002713122.1 or WP_002713308.1 or WP_002714770.1 or WP_040301582.1

67. Fatty-acid-CoA thioesterase (tetradecenoate)
   H2O + Tetradecenoyl-CoA (n-C14:1CoA) => CoA + H+ + Tetradecenoate (n-C14:1)  (cytosol)
   Genes: WP_002713931.1

68. Fatty-acid-CoA ligase (hexadecanoate transport via vectoral Co-A coupling)
   ATP [cytosol] + CoA [cytosol] + H+ [periplasm] + Hexadecanoate (n-C16:0) [periplasm] => AMP [cytosol] + H+ [cytosol] + Palmitoyl-CoA (n-C16:0CoA) [cytosol] + Diphosphate [cytosol]
   Genes: WP_002711239.1 or WP_002713044.1 or WP_002713122.1 or WP_002713305.1 or WP_002713308.1 or WP_002714770.1 or WP_040301582.1

69. Fatty-acid-CoA thioesterase (hexadecanoate), EC 3.1.2.22
   H2O + Palmitoyl-CoA (n-C16:0CoA) => CoA + H+ + Hexadecanoate (n-C16:0)  (cytosol)
   Genes: WP_002713931.1 or WP_002714944.1

70. Fatty-acid-CoA ligase (hexadecenoate transport via vectoral Co-A coupling)
   ATP [cytosol] + CoA [cytosol] + H+ [periplasm] + Hexadecenoate (n-C16:1) [periplasm] => AMP [cytosol] + H+ [cytosol] + Hexadecenoyl-CoA (n-C16:1CoA) [cytosol] + Diphosphate [cytosol]
   Genes: WP_002713044.1 or WP_002713122.1 or WP_002713308.1 or WP_002714770.1 or WP_040301582.1

71. Fatty-acid-CoA thioesterase (hexadecenoate)
   H2O + Hexadecenoyl-CoA (n-C16:1CoA) => CoA + H+ + Hexadecenoate (n-C16:1)  (cytosol)
   Genes: WP_002713931.1 or WP_002714944.1

72. Fatty-acid-CoA ligase (octadecanoate transport via vectoral Co-A coupling)
   ATP [cytosol] + CoA [cytosol] + H+ [periplasm] + Octadecanoate (n-C18:0) [periplasm] => AMP [cytosol] + H+ [cytosol] + Diphosphate [cytosol] + Stearoyl-CoA (n-C18:0CoA) [cytosol]
   Genes: WP_002713044.1 or WP_002713122.1 or WP_002713308.1 or WP_002714770.1 or WP_040301582.1

73. Fatty-acid-CoA thioesterase (octadecanoate), EC 3.1.2.2
   H2O + Stearoyl-CoA (n-C18:0CoA) => CoA + H+ + Octadecanoate (n-C18:0)  (cytosol)
   Genes: WP_002713931.1

74. Fatty-acid-CoA ligase (octadecenoate transport via vectoral Co-A coupling)
   ATP [cytosol] + CoA [cytosol] + H+ [periplasm] + Octadecenoate (n-C18:1) [periplasm] => AMP [cytosol] + H+ [cytosol] + Octadecenoyl-CoA (n-C18:1CoA) [cytosol] + Diphosphate [cytosol]
   Genes: WP_002713044.1 or WP_002713122.1 or WP_002713308.1 or WP_002714770.1 or WP_040301582.1

75. Fatty-acid-CoA thioesterase (octadecenoate)
   H2O + Octadecenoyl-CoA (n-C18:1CoA) => CoA + H+ + Octadecenoate (n-C18:1)  (cytosol)
   Genes: WP_002713931.1

76. Fatty-acid-CoA ligase (hexanoate transport via vectoral Co-A coupling)
   ATP [cytosol] + CoA [cytosol] + H+ [periplasm] + Hexanoate (n-C6:0) [periplasm] => AMP [cytosol] + H+ [cytosol] + Hexanoyl-CoA (n-C6:0CoA) [cytosol] + Diphosphate [cytosol]
   Genes: WP_002711239.1 or WP_002713044.1 or WP_002713122.1 or WP_002713305.1 or WP_002713308.1 or WP_002714770.1 or WP_040301582.1

77. Fatty-acid-CoA thioesterase (hexanoate)
   H2O + Hexanoyl-CoA (n-C6:0CoA) => CoA + H+ + Hexanoate (n-C6:0)  (cytosol)
   Genes: WP_002713931.1

78. Fatty-acid-CoA ligase (octanoate transport via vectoral Co-A coupling)
   ATP [cytosol] + CoA [cytosol] + H+ [periplasm] + Octanoate (n-C8:0) [periplasm] => AMP [cytosol] + H+ [cytosol] + Octanoyl-CoA (n-C8:0CoA) [cytosol] + Diphosphate [cytosol]
   Genes: WP_002711239.1 or WP_002713044.1 or WP_002713122.1 or WP_002713305.1 or WP_002713308.1 or WP_002714770.1 or WP_040301582.1

79. Fatty-acid-CoA thioesterase (octanoate)
   H2O + Octanoyl-CoA (n-C8:0CoA) => CoA + H+ + Octanoate (n-C8:0)  (cytosol)
   Genes: WP_002713931.1

80. Glucosamine-1-phosphate N-acetyltransferase, EC 2.3.1.157
   Acetyl-CoA + D-Glucosamine 1-phosphate => N-Acetyl-D-glucosamine 1-phosphate + CoA + H+  (cytosol)
   Genes: WP_002711740.1

81. UDP-N-acetylglucosamine diphosphorylase, EC 2.7.7.23
   N-Acetyl-D-glucosamine 1-phosphate + H+ + UTP => Diphosphate + UDP-N-acetyl-D-glucosamine  (cytosol)
   Genes: WP_002711740.1

82. UDP-N-acetylglucosamine 1-carboxyvinyltransferase, EC 2.5.1.7
   Phosphoenolpyruvate + UDP-N-acetyl-D-glucosamine => Phosphate + UDP-N-acetyl-3-O-(1-carboxyvinyl)-D-glucosamine  (cytosol)
   Genes: WP_002714311.1

83. UDP-N-acetylenolpyruvoylglucosamine reductase, EC 1.3.1.98
   H+ + NADPH + UDP-N-acetyl-3-O-(1-carboxyvinyl)-D-glucosamine => NADP+ + UDP-N-acetylmuramate  (cytosol)
   Genes: WP_040301353.1

84. UDP-N-acetylmuramoyl-L-alanine synthetase, EC 6.3.2.8
   L-Alanine + ATP + UDP-N-acetylmuramate => ADP + H+ + Phosphate + UDP-N-acetylmuramoyl-L-alanine  (cytosol)
   Genes: WP_040301962.1

85. UDP-N-acetylmuramoyl-L-alanyl-D-glutamate synthetase, EC 6.3.2.9
   ATP + D-Glutamate + UDP-N-acetylmuramoyl-L-alanine => ADP + H+ + Phosphate + UDP-N-acetylmuramoyl-L-alanyl-D-glutamate  (cytosol)
   Genes: WP_002712910.1

86. UDP-N-acetylmuramoyl-L-alanyl-D-glutamyl-meso-2,6-diaminopimelate synthetase, EC 6.3.2.13
   Meso-2,6-Diaminoheptanedioate + ATP + UDP-N-acetylmuramoyl-L-alanyl-D-glutamate => ADP + H+ + Phosphate + UDP-N-acetylmuramoyl-L-alanyl-D-gamma-glutamyl-meso-2,6-diaminopimelate  (cytosol)
   Genes: WP_040301964.1

87. UTP-glucose-1-phosphate uridylyltransferase (irreversible), EC 2.7.7.9
   D-Glucose 1-phosphate + H+ + UTP => Diphosphate + UDPglucose  (cytosol)
   Genes: WP_002713269.1

88. UDPglucose 6-dehydrogenase, EC 1.1.1.22
   H2O + 2 NAD+ + UDPglucose => 3 H+ + 2 NADH + UDP-D-glucuronate  (cytosol)
   Genes: WP_002713574.1

89. Glutamine-fructose-6-phosphate transaminase, EC 2.6.1.16
   D-Fructose 6-phosphate + L-Glutamine => D-Glucosamine 6-phosphate + L-Glutamate  (cytosol)
   Genes: WP_040301154.1

90. Phosphoglucosamine mutase, EC 5.4.2.10
   D-Glucosamine 1-phosphate <=> D-Glucosamine 6-phosphate  (cytosol)
   Genes: WP_002713157.1 or WP_002713569.1

91. Glutamate racemase, EC 5.1.1.3
   D-Glutamate <=> L-Glutamate  (cytosol)
   Genes: WP_040301888.1

92. Murein D,D-carboxypeptidase (murein5px4p) (periplasm), EC 3.4.16.4
   H2O + Two disacharide linked murein units, pentapeptide crosslinked tetrapeptide (A2pm->D-ala) (middle of chain) => D-Alanine + Two disacharide linked murein units, tetrapeptide corsslinked tetrapeptide (A2pm->D-ala) (middle of chain)  (extracellular space)
   Genes: WP_002714482.1

93. Murein D,D-carboxypeptidase (murein5px4px4p) (periplasm), EC 3.4.16.4
   H2O + Three disacharide linked murein units (pentapeptide crosslinked tetrapeptide (A2pm->D-ala) tetrapeptide corsslinked tetrapeptide (A2pm->D-ala)) (middle of chain) => D-Alanine + Three disacharide linked murein units (tetrapeptide crosslinked tetrapeptide (A2pm->D-ala) & tetrapeptide corsslinked tetrapeptide (A2pm->D-ala)) (middle of chain)  (extracellular space)
   Genes: WP_002714482.1

94. Murein D,D-carboxypeptidase (murein5p5p) (periplasm), EC 3.4.16.4
   H2O + Two linked disacharide pentapeptide murein units (uncrosslinked, middle of chain) => D-Alanine + Two linked disacharide pentapeptide and tetrapeptide murein units (uncrosslinked, middle of chain)  (extracellular space)
   Genes: WP_002714482.1

95. Murein D,D-carboxypeptidase (murein5p4p) (periplasm), EC 3.4.16.4
   H2O + Two linked disacharide pentapeptide and tetrapeptide murein units (uncrosslinked, middle of chain) => D-Alanine + Two linked disacharide tetrapeptide murein units (uncrosslinked, middle of chain)  (extracellular space)
   Genes: WP_002714482.1

96. Murein D,D-carboxypeptidase (murein5p3p) (periplasm), EC 3.4.16.4
   H2O + Two linked disacharide pentapeptide and tripeptide murein units (uncrosslinked, middle of chain) => D-Alanine + Two linked disacharide tetrapeptide and tripeptide murein units (uncrosslinked, middle of chain)  (extracellular space)
   Genes: WP_002714482.1

97. Myo-inositol 1-phosphatase, EC 3.1.3.25
   H2O + 1D-myo-Inositol 1-phosphate => Myo-Inositol + Phosphate  (cytosol)
   Genes: WP_002713399.1 or WP_002713418.1 or WP_002713487.1

98. Undecaprenyl-diphosphatase
   H2O + Undecaprenyl diphosphate => H+ + Phosphate + Undecaprenyl phosphate  (cytosol)
   Genes: WP_002711877.1 or WP_002713829.1

99. Undecaprenyl phosphate 4-amino-4-deoxy L-arabinose synthase
   Undecaprenyl phosphate + Uridine 5''-diphospho-{beta}-4-deoxy-4-amino-L-arabinose => Undecaprenyl phosphate-4-amino-4-deoxy-L-arabinose + UDP  (cytosol)
   Genes: WP_002713427.1 or WP_051053232.1

100. Undecaprenyl phosphate transport (external to cytoplasm)
   Undecaprenyl phosphate [extracellular space] => Undecaprenyl phosphate [cytosol]

101. GDP-mannose mannosyl hydrolase
   GDP-D-mannose + H2O => GDP + H+ + D-Mannose  (cytosol)
   Genes: WP_002714756.1

102. GDP-mannose phyrophosphatase, EC 3.6.1.21
   GDP-D-mannose + H2O => GMP + 2 H+ + D-Mannose 1-phosphate  (cytosol)
   Genes: WP_002714759.1

103. Mannose-1-phosphate guanylyltransferase (GDP), EC 2.7.7.22
   GDP + H+ + D-Mannose 1-phosphate => GDP-D-mannose + Phosphate  (cytosol)
   Genes: WP_002712685.1 or WP_002714063.1